One subsystem of EMBL GEMs Roseivivax halotolerans JCM 10271, a genome-scale metabolic model of Roseivivax halotolerans JCM 10271: 9 reactions and 16 genes.
The model file names no subsystems; reactions are grouped by the subsystem or pathway that their identifiers have in BiGG, VMH, KEGG or MetaCyc, so a group may be only a fragment of its pathway.

1. Alanyl aminopeptidase (cys-gly), EC 3.4.13.18
   Cys-Gly + H2O -> L-Cysteine + Glycine  (cytosol)
   Genes: WP_093009003.1 or WP_093009804.1 or WP_093013448.1

2. Cysteine Desulfhydrase, EC 4.4.1.8
   L-Cysteine + H2O -> Hydrogen sulfide + Ammonium + Pyruvate  (cytosol)
   Genes: WP_093014508.1

3. Cysteine synthase, EC 2.5.1.65
   O-Acetyl-L-serine + Hydrogen sulfide -> Acetate + L-Cysteine + H+  (cytosol)
   Genes: WP_093009909.1 or WP_093010083.1

4. Sulfate adenyltransferase, EC 2.7.7.4
   ATP + GTP + H2O + Sulfate -> Adenosine 5'-phosphosulfate + GDP + Phosphate + Diphosphate  (cytosol)
   Genes: WP_093016167.1

5. Adenylyl-sulfate kinase, EC 2.7.1.25
   Adenosine 5'-phosphosulfate + ATP -> ADP + H+ + 3'-Phosphoadenylyl sulfate  (cytosol)
   Genes: WP_093014320.1

6. Phosphoadenylyl-sulfate reductase (thioredoxin), EC 1.8.4.8
   3'-Phosphoadenylyl sulfate + Reduced thioredoxin -> 2 H+ + Adenosine 3',5'-bisphosphate + Sulfite + Oxidized thioredoxin  (cytosol)
   Genes: WP_093009077.1 or WP_093010166.1 or WP_093011365.1

7. 3',5'-bisphosphate nucleotidase, EC 3.1.3.7
   H2O + Adenosine 3',5'-bisphosphate -> AMP + Phosphate  (cytosol)
   Genes: WP_093012004.1 or WP_093012442.1

8. Phosphoadenylyl-sulfate reductase (glutaredoxin), EC 1.8.4.8
   Glutaredoxin (reduced) + 3'-Phosphoadenylyl sulfate -> Glutaredoxin (oxidized) + 2 H+ + Adenosine 3',5'-bisphosphate + Sulfite  (cytosol)
   Genes: WP_093009085.1

9. Serine O-acetyltransferase, EC 2.3.1.30
   Acetyl-CoA + L-Serine <-> O-Acetyl-L-serine + CoA  (cytosol)
   Genes: WP_093009426.1 or WP_093009602.1

Subsystem: Cysteine Metabolism